Purine and Pyrimidine Biosynthesis in Paenibacillus glucanolyticus 5162
Subsystem of EMBL GEMs Paenibacillus glucanolyticus 5162, a genome-scale metabolic model of Paenibacillus glucanolyticus 5162. It holds 21 reactions and 23 genes.
The model file names no subsystems; reactions are grouped by the subsystem or pathway that their identifiers have in BiGG, VMH, KEGG or MetaCyc, so a group may be only a fragment of its pathway.

reaction | equation | compartment | EC | gene rule | PMID
ADSS: Adenylosuccinate synthase | L-Aspartate + GTP + IMP → N6-(1,2-Dicarboxyethyl)-AMP + GDP + 2 H+ + Phosphate | cytosol | 6.3.4.4 | WDY75_RS00240 [WP_006207316_1] or WP_036644673.1 | -
ADSL1r: Adenylsuccinate lyase | N6-(1,2-Dicarboxyethyl)-AMP ⇌ AMP + Fumarate | cytosol | 4.3.2.2 | purB [WP_006208283_1] | -
ADSL2r: Adenylosuccinate lyase | (S)-2-[5-Amino-1-(5-phospho-D-ribosyl)imidazole-4-carboxamido]succinate ⇌ 5-Amino-1-(5-Phospho-D-ribosyl)imidazole-4-carboxamide + Fumarate | cytosol | 4.3.2.2 | purB [WP_006208283_1] | -
AICART: Phosphoribosylaminoimidazolecarboxamide formyltransferase | 10-Formyltetrahydrofolate + 5-Amino-1-(5-Phospho-D-ribosyl)imidazole-4-carboxamide ⇌ 5-Formamido-1-(5-phospho-D-ribosyl)imidazole-4-carboxamide + 5,6,7,8-Tetrahydrofolate | cytosol | 2.1.2.3 | purH [WP_036640874_1] | -
GARFT: Phosphoribosylglycinamide formyltransferase | 10-Formyltetrahydrofolate + N1-(5-Phospho-D-ribosyl)glycinamide ⇌ N2-Formyl-N1-(5-phospho-D-ribosyl)glycinamide + H+ + 5,6,7,8-Tetrahydrofolate | cytosol | 2.1.2.2 | WP_036640875.1 | -
ASPCT: Aspartate carbamoyltransferase | L-Aspartate + Carbamoyl phosphate → N-Carbamoyl-L-aspartate + H+ + Phosphate | cytosol | 2.1.3.2 | WP_006209105.1 | -
DHORTS: Dihydroorotase | (S)-Dihydroorotate + H2O ⇌ N-Carbamoyl-L-aspartate + H+ | cytosol | 3.5.2.3 | WDY75_RS22090 [WP_036637921_1] | -
CTPS2: CTP synthase (glutamine) | ATP + L-Glutamine + H2O + UTP → ADP + CTP + L-Glutamate + 2 H+ + Phosphate | cytosol | 6.3.4.2 | WDY75_RS30100 [WP_036642924_1] | -
DHORD2: Dihydoorotic acid dehydrogenase (quinone8) | (S)-Dihydroorotate + Ubiquinone-8 → Orotate + Ubiquinol-8 | cytosol | - | WP_036641592.1 | -
ORPT: Orotate phosphoribosyltransferase | Orotidine 5'-phosphate + Diphosphate ⇌ Orotate + 5-Phospho-alpha-D-ribose 1-diphosphate | cytosol | 2.4.2.10 | WP_036637930.1 | -
GLUPRT: Glutamine phosphoribosyldiphosphate amidotransferase | L-Glutamine + H2O + 5-Phospho-alpha-D-ribose 1-diphosphate → L-Glutamate + Diphosphate + 5-Phospho-beta-D-ribosylamine | cytosol | 2.4.2.14 | purF [WP_006208288_1] | -
PRAGSr: Phosphoribosylglycinamide synthase | ATP + Glycine + 5-Phospho-beta-D-ribosylamine ⇌ ADP + N1-(5-Phospho-D-ribosyl)glycinamide + H+ + Phosphate | cytosol | 6.3.4.13 | WP_036640872.1 | -
GART: GAR transformylase-T | ATP + Formate + N1-(5-Phospho-D-ribosyl)glycinamide → ADP + N2-Formyl-N1-(5-phospho-D-ribosyl)glycinamide + H+ + Phosphate | cytosol | 2.1.2.- | WP_036637335.1 | -
DHORD5: Dihydroorotic acid (menaquinone-8) | (S)-Dihydroorotate + Menaquinone 8 → Menaquinol 8 + Orotate | cytosol | - | WP_036641592.1 or (WP_036644086.1 and WP_036644088.1) | -
DHORDi: Dihydoorotic acid dehydrogenase  irreversible | (S)-Dihydroorotate + O2 → Hydrogen peroxide + Orotate | cytosol | 1.3.99.11 | WP_036641592.1 | -
IMPD: IMP dehydrogenase | H2O + IMP + Nicotinamide adenine dinucleotide → H+ + Nicotinamide adenine dinucleotide - reduced + Xanthosine 5'-phosphate | cytosol | 1.1.1.205 | guaB [WP_006207461_1] or WDY75_RS13630 [WP_006210941_1] or WDY75_RS08520 [WP_006212051_1] | -
GMPS2: GMP synthase | ATP + L-Glutamine + H2O + Xanthosine 5'-phosphate → AMP + L-Glutamate + GMP + 2 H+ + Diphosphate | cytosol | 6.3.5.2 | guaA [WP_006208249_1] | -
GK2: Guanylate kinase  GMPdATP | DATP + GMP ⇌ DADP + GDP | cytosol | 2.7.4.8 | gmk [WP_006209219_1] | -
OMPDC: Orotidine-5'-phosphate decarboxylase | H+ + Orotidine 5'-phosphate → CO2 + UMP | cytosol | 4.1.1.23 | WP_036637927.1 | -
PRAIS: Phosphoribosylaminoimidazole synthase | ATP + 2-(Formamido)-N1-(5-phospho-D-ribosyl)acetamidine → ADP + 5-amino-1-(5-phospho-D-ribosyl)imidazole + 2 H+ + Phosphate | cytosol | 6.3.3.1 | WP_036640876.1 | -
PRASCSi: Phosphoribosylaminoimidazolesuccinocarboxamide synthase | 5-amino-1-(5-phospho-D-ribosyl)imidazole-4-carboxylate + L-Aspartate + ATP → (S)-2-[5-Amino-1-(5-phospho-D-ribosyl)imidazole-4-carboxamido]succinate + ADP + H+ + Phosphate | cytosol | 6.3.2.6 | WP_036640879.1 | -